# RNA biosynthesis > transcriptional regulation > phosphatase-type transcription factor (DBP)

Organism: Salvia bowleyana
Source: MapMan bin assignment (PLAZA 5.0)

Genes assigned to this bin (4):
SalBow1G3862, SalBow4G2276, SalBow6G6107, SalBow7G0794

Identifier: 15.5.36
Parent bin: RNA biosynthesis > transcriptional regulation
